One subsystem of EMBL GEMs Brevibacillus thermoruber 423, a genome-scale metabolic model of Brevibacillus thermoruber 423: 5 reactions and 4 genes.
The model file names no subsystems; reactions are grouped by the subsystem or pathway that their identifiers have in BiGG, VMH, KEGG or MetaCyc, so a group may be only a fragment of its pathway.

reaction | equation | compartment | EC | gene rule | PMID
DCMP deaminase | DCMP + H+ + H2O <-> DUMP + Ammonium | cytosol | 3.5.4.12 | WP_029097343.1 | -
Pyrimidine-nucleoside phosphorylase (cytosine) | Cytosine + Alpha-D-Ribose 1-phosphate -> Cytidine + Phosphate | cytosol | 2.4.2.2 | WP_029099522.1 | -
ITP:cytidine 5'-phosphotransferase | Cytidine + ITP -> CMP + H+ + IDP | cytosol | 2.7.1.48 | WP_029097409.1 | -
Pyruvate kinase(5) | H+ + IDP + Phosphoenolpyruvate -> ITP + Pyruvate | cytosol | 2.7.1.40 | WP_035289474.1 | -
Uridine kinase (ITP:Uridine) | ITP + Uridine -> H+ + IDP + UMP | cytosol | 2.7.1.48 | WP_029097409.1 | -

Subsystem: Pyrimidine metabolism